Toll-like receptor 9 (Tlr9, UniProt Q99MQ8)

Organism: Mus musculus

Function:
Key component of innate and adaptive immunity. TLRs (Toll-like receptors) control host immune response against pathogens through recognition of molecular patterns specific to microorganisms. TLR9 is a nucleotide-sensing TLR which is activated by unmethylated cytidine-phosphate-guanosine (CpG) dinucleotides. Acts via MYD88 and TRAF6, leading to NF-kappa-B activation, cytokine secretion and the inflammatory response (PubMed:18931679, PubMed:21402738, PubMed:14993594, PubMed:17474149, PubMed:25686612, PubMed:18820679). Plays a role in defense against systemic mouse cytomegalovirus infection (PubMed:14993594). Controls lymphocyte response to Helicobacter infection (PubMed:17474149). Upon CpG stimulation, induces B-cell proliferation, activation, survival and antibody production (By similarity).

Regulation:
CpG-DNA  activates (+) Toll-like receptor 9
Toll-like receptor 9 activates (+) MYD88,IRAK (myddosome)